One subsystem of Path2Models BMID000000141064, a genome-scale metabolic model of Pectobacterium wasabiae (strain WPP163): 4 reactions and 7 genes.
The model assigns no subsystems; reactions are grouped by the KEGG pathway of their KEGG reaction, so a group may be only a fragment of its pathway. Arrows are two-way because the pipeline did not curate directions.

- H2O + crotonoyl-CoA(4-) <=> (S)-3-hydroxybutanoyl-CoA(4-) in the intracellular. (S)-3-Hydroxybutanoyl-CoA hydro-lyase (EC 4.2.1.-, 4.2.1.116, 4.2.1.17, 4.2.1.55), encoded by Pecwa_1444 or Pecwa_4234.
- H2O + 4-nitrophenyl phosphate <=> H(+) + 4-nitrophenolate + phosphate in the intracellular. 4-Nitrophenyl phosphate phosphohydrolase (EC 3.1.3.1, 3.1.3.2, 3.1.3.41), encoded by Pecwa_4114 or Pecwa_4189.
- H2O + Benzoyl phosphate <=> 2 H(+) + benzoate + phosphate in the intracellular. Benzoyl phosphate phosphohydrolase (EC 3.6.1.7), encoded by Pecwa_2848.
- acetate + 3-hydroxy-5- oxohexanoyl-CoA <=> acetyl-CoA(4-) + 3-hydroxy-5-oxohexanoate in the intracellular. 3-hydroxy-5-oxohexanoyl-CoA:acetate CoA-transferase (EC 2.8.3.-, 2.8.3.8), encoded by Pecwa_3169 or Pecwa_3170.

Genes: Pecwa_1444, Pecwa_4234, Pecwa_4114, Pecwa_4189, Pecwa_2848, Pecwa_3169, Pecwa_3170

Subsystem: Aminobenzoate degradation